DUMP biosynthesis in Streptomyces jeddahensis

Class: Pyrimidine metabolism. Proteins placed by automatic annotation (unreviewed entries).

Sub-pathway: dUMP from dCTP
Step 1 of 1: dCTP deaminase (dUMP-forming) (EC 3.5.4.30). Genes: dcd_2 (STSP_70930, A0A177HGY9), dcd_1 (STSP_57140, A0A177HIT6)
  dCTP + 2 H2O = dUMP + NH4(+) + diphosphate [RHEA:19205]

Sub-pathway: dUMP from dCTP (dUTP route)
Step 2 of 2: dUTP diphosphatase (EC 3.6.1.23). Genes: dut (STSP_00340, A0A177I0F9)
  dUTP + H2O = dUMP + diphosphate + H(+) [RHEA:10248]
